EMBL GEMs Brevundimonas vesicularis FDAARGOS 289: Reactions with no subsystem
Organism: Brevundimonas vesicularis FDAARGOS 289
19 reactions and 10 genes.

1. Cystathionine b synthase
   L-Homocysteine + L-Serine → H2O + L Cystathionine  (cytosol)

2. Cystathionine g lyase
   H2O + L Cystathionine → 2-Oxobutanoate + L-Cysteine + Ammonium  (cytosol)
   Genes: CEP68_RS31220 [WP_066622993_1]

3. SCYSSL
   2 Reduced glutathione + S-Sulfo-L-cysteine ⇌ L-Cysteine + Oxidized glutathione + H+ + Sulfite  (cytosol)

4. Biomass reaction
   0.000215957 10-Formyltetrahydrofolate + 0.497466 L-Alanine + 0.000215957 S-Adenosyl-L-methionine + 0.286451 L-Arginine + 0.233442 L-Asparagine + 0.233442 L-Aspartate + 52.4155 ATP + 0.00504062 Calcium + 0.00504062 Chloride + 0.000557809 CoA + 9.68419e-05 Co2+ + 0.129292 CTP + 0.000686609 Cu2+ + 0.0886878 L-Cysteine + 0.0253397 DATP + 0.0261638 DCTP + 0.0261638 DGTP + 0.0253397 DTTP + 0.000215957 FAD + 0.00650293 Fe2+ + 0.00756142 Fe3+ + 0.254849 L-Glutamine + 0.254849 L-Glutamate + 0.59329 Glycine + 0.208303 GTP + 47.0666 H2O + 0.0917461 L-Histidine + 0.281354 L-Isoleucine + 0.189029 Potassium + 0.436303 L-Leucine + 0.332324 L-Lysine + 0.148832 L-Methionine + 0.00840103 Magnesium + 0.000215957 5,10-Methylenetetrahydrofolate + 0.000669178 Mn2+ + 9.68419e-05 Menaquinol 8 + 0.00177318 NAD+ + 0.000432883 NADP+ + 0.179414 L-Phenylalanine + 0.214074 L-Proline + 0.000215957 Pyridoxal 5'-phosphate + 0.000215957 Riboflavin + 0.208977 L-Serine + 0.004201 Sulfate + 0.000215957 5,6,7,8-Tetrahydrofolate + 0.000215957 Thiamine diphosphate + 0.245675 L-Threonine + 0.0550478 L-Tryptophan + 0.133541 L-Tyrosine + 0.0968419 Undecaprenyl-diphospho-N-acetylmuramoyl-(N-acetylglucosamine)-L-ala-D-glu-meso-2,6-diaminopimeloyl-D-ala-D-ala + 0.139553 UTP + 0.409798 L-Valine + 0.000330231 Zinc → 52.2462 ADP + 52.2462 H+ + 52.242 Phosphate + 0.749462 Diphosphate  (cytosol)

5. Glutaredoxin reductase, EC 1.8.4.2
   Glutaredoxin (oxidized) + 2 Reduced glutathione → Glutaredoxin (reduced) + Oxidized glutathione  (cytosol)
   Genes: grxD [WP_017504696_1] or grxC [WP_024350786_1]

6. Glutathione peroxidase
   Oxidized glutathione + 2 H2O ⇌ 2 Reduced glutathione + Hydrogen peroxide  (extracellular space)
   Genes: CEP68_RS33125 [WP_066624773_1]

7. Carboxylic acid dissociation
   H+ + Bicarbonate ⇌ Carbonic acid  (cytosol)

8. 3 hydroxyacyl CoA dehydrogenase  acetoacetyl CoA
   Acetoacetyl-CoA + H+ + NADH ⇌ NAD+ + S 3 Hydroxybutyryl CoA  (cytosol)
   Genes: CEP68_RS23315 [WP_066627994_1]

9. 3 hydroxyacyl CoA dehydratase  3 hydroxybutanoyl CoA
   S 3 Hydroxybutyryl CoA ⇌ Crotonoyl-CoA + H2O  (cytosol)

10. IMP cyclohydrolase, EC 3.5.4.10
   5-Formamido-1-(5-phospho-D-ribosyl)imidazole-4-carboxamide → H2O + IMP  (cytosol)
   Genes: purH [WP_066628967_1]

11. Acetohydroxy acid isomeroreductase, EC 1.1.1.86
   (S)-2-Acetolactate + H+ + NADPH → (R)-2,3-Dihydroxy-3-methylbutanoate + NADP+  (cytosol)
   Genes: ilvC [WP_066624227_1] or ilvC [WP_084375292_1]

12. 3-ketoacyl-CoA thiolase, EC 2.3.1.9
   3-Oxohexanoyl-CoA + CoA → Acetyl-CoA + Butanoyl-CoA  (cytosol)
   Genes: CEP68_RS26115 [WP_024350789_1] or CEP68_RS21310 [WP_066623688_1]

13. Hydroxymethylglutaryl CoA synthase (ir), EC 2.3.3.10
   Acetoacetyl-CoA + Acetyl-CoA + H2O → CoA + H+ + Hydroxymethylglutaryl CoA  (cytosol)

14. 3-ketoacyl-CoA thiolase, EC 2.3.1.9
   3-Oxooctanoyl-CoA + CoA → Acetyl-CoA + Hexanoyl-CoA (n-C6:0CoA)  (cytosol)
   Genes: CEP68_RS26115 [WP_024350789_1]

15. 3-ketoacyl-CoA thiolase, EC 2.3.1.9
   3-Oxodecanoyl-CoA + CoA → Acetyl-CoA + Octanoyl-CoA (n-C8:0CoA)  (cytosol)
   Genes: CEP68_RS26115 [WP_024350789_1]

16. 3-ketoacyl-CoA thiolase, EC 2.3.1.9
   3-Oxododecanoyl-CoA + CoA → Acetyl-CoA + Decanoyl-CoA (n-C10:0CoA)  (cytosol)
   Genes: CEP68_RS26115 [WP_024350789_1]

17. 3-ketoacyl-CoA thiolase, EC 2.3.1.9
   3-Oxotetradecanoyl-CoA + CoA → Acetyl-CoA + Dodecanoyl-CoA (n-C12:0CoA)  (cytosol)
   Genes: CEP68_RS26115 [WP_024350789_1]

18. 3-ketoacyl-CoA thiolase, EC 2.3.1.9
   3-Oxohexadecanoyl-CoA + CoA → Acetyl-CoA + Tetradecanoyl-CoA (n-C14:0CoA)  (cytosol)
   Genes: CEP68_RS26115 [WP_024350789_1]

19. Phosphoglycerate kinase
   3-Phospho-D-glyceroyl phosphate + ADP ⇌ 3-Phospho-D-glycerate + ATP  (cytosol)
   Genes: CEP68_RS29130 [WP_066624215_1]